trans-zeatin biosynthesis

Organism: Zea mays HP301
Source: MaizeGDB_E2P2_HP301 E2P2 pathway table (computationally predicted pathway/genome database)

Reactions in order:
1. H+ + prenyl diphosphate + ATP => N6-(Δ2-isopentenyl)-adenosine 5'-triphosphate + diphosphate (EC 2.5.1.112; RXN-4303)
   enzyme: adenylate dimethylallyltransferase (ADP/ATP-dependent), encoded by Zm00027ab158420, Zm00027ab300270, Zm00027ab365650
2. N6-(Δ2-isopentenyl)-adenosine 5'-triphosphate + dioxygen + a reduced [NADPH-hemoprotein reductase] => trans-zeatin riboside triphosphate + an oxidized [NADPH-hemoprotein reductase] + H2O (EC 1.14.14; RXN-4304)
   no enzyme is linked to this step in the database
3. trans-zeatin riboside triphosphate + H2O => 2 H+ + trans-zeatin riboside diphosphate + phosphate (RXN-4310)
   no enzyme is linked to this step in the database
4. prenyl diphosphate + ADP => N6-(Δ2-isopentenyl)-adenosine 5'-diphosphate + diphosphate (EC 2.5.1.112; RXN-4305)
   no enzyme is linked to this step in the database
5. N6-(Δ2-isopentenyl)-adenosine 5'-diphosphate + dioxygen + a reduced [NADPH-hemoprotein reductase] => trans-zeatin riboside diphosphate + an oxidized [NADPH-hemoprotein reductase] + H2O (EC 1.14.14; RXN-4306)
   no enzyme is linked to this step in the database
6. trans-zeatin riboside diphosphate + H2O => H+ + trans-zeatin riboside monophosphate + phosphate (RXN-4312)
   no enzyme is linked to this step in the database
   follows step 3
7. prenyl diphosphate + AMP => N6-(Δ2-isopentenyl)-adenosine 5'-monophosphate + diphosphate (EC 2.5.1.27; RXN-4307)
   enzyme: adenylate dimethylallyltransferase (AMP-dependent), encoded by Zm00027ab062570, Zm00027ab084910, Zm00027ab095880, Zm00027ab133020, Zm00027ab158420, Zm00027ab216040, Zm00027ab300270, Zm00027ab308180, Zm00027ab365650
8. N6-(Δ2-isopentenyl)-adenosine 5'-monophosphate + dioxygen + a reduced [NADPH-hemoprotein reductase] => trans-zeatin riboside monophosphate + an oxidized [NADPH-hemoprotein reductase] + H2O (EC 1.14.14; RXN-4308)
   no enzyme is linked to this step in the database
9. trans-zeatin riboside monophosphate + H2O => trans-zeatin + D-ribofuranose 5-phosphate (RXN-4314)
   no enzyme is linked to this step in the database
   follows step 6
10. N6-(Δ2-isopentenyl)-adenosine 5'-monophosphate + H2O => D-ribofuranose 5-phosphate + N6-dimethylallyladenine (EC 3.2.2; RXN-4313)
   no enzyme is linked to this step in the database
   follows step 7
11. N6-dimethylallyladenine + H2O + an oxidized electron carrier => trans-zeatin + a reduced two electron carrier (RXN-4317)
   no enzyme is linked to this step in the database

Genes (9): Zm00027ab158420, Zm00027ab300270, Zm00027ab365650, Zm00027ab062570, Zm00027ab084910, Zm00027ab095880, Zm00027ab133020, Zm00027ab216040, Zm00027ab308180

Identifier: PWY-2681
Synonyms: trans-cytokinin biosynthesis; AMP-dependent cytokinin biosynthesis
Pathway class: Cytokinin Biosynthesis
Evidence in the reference record: computational

Summary (from the reference record of this pathway):
General Background Cytokinins play important physiological roles in plants, from promotion of cell division, to release of lateral buds from apical dominance or delay of senescence. Although their biological activity, signal transduction and metabolism have long been studied, much remains to be uncovered of their genetics and biosynthesis [PMID 11337393]. The natural cytokinins are adenine derivatives and can be classified by the configuration of their N6-side chain as either isoprenoid or aromatic cytokinins. The most prevalent cytokinins by far are those with an unsaturated isoprenoid side chain, and in particular those with a trans-hydroxylated N6-side chain, such as trans-zeatin and its derivatives. In terms of biological activity, it would seem that, at least in the plant Arabidopsis thaliana, two cytokinin species: trans-zeatin (tZ) and N6-dimethylallyladenine (iP), are considered to be active forms. By contrast, cis-zeatin (cZ) exhibits only low or no activity in this plant. It has been suggested that cis-zeatin might contribute to the synthesis of trans-zeatin through interconversion by a zeatin cis-trans-isomerase [PMID 12231873]. The biosynthesis of cis-zeatin is described in cis-zeatin biosynthesis. Multiple routes have been proposed for the biosynthesis of trans-zeatin. One pathway is described here. A second, tRNA pathway has been proposed based on the discovery that some tRNA molecules contain an isopentenyl adenosine (iPA) residue at the site adjacent to the anticodon [PMID 402938]. The modification is catalyzed by an enzyme that has been identified in various organisms including Escherichia coli [PMID 4346747], Saccharomyces cerevisiae [PMID 4311031], Lactobacillus acidophilus [PMID 809333], Homo sapiens [PMID 11111046] and Zea mays [PMID 342386]. About This Pathway The pathway thought to produce the majority of de novo cytokinins utilizes dimethylallyl diphosphate and AMP, ADP or ATP as substrates, and proceeds via the intermediate N6-(Δ2-isopentenyl)-adenosine 5'-monophosphate. The isopentenyl group of dimethylallyl diphosphate is transferred to the N6 of AMP, ADP or ATP, resulting in the production of N6-(Δ2-isopentenyl)-adenosine 5'-monophosphate, N6-(Δ2-isopentenyl)-adenosine 5'-diphosphate and N6-(Δ2-isopentenyl)-adenosine 5'-triphosphate, respectively. These reactions are catalyzed by a single enzyme, adenylate isopentenyltransferase. In Arabidopsis thaliana seven IPT genes have been identified [PMID 11313355, 11479373, 12734720]. It has been shown that an enzyme encoded by the LOG gene removes the phosphoribosyl group from N6-(Δ2-isopentenyl)-adenosine 5'-monophosphate, producing N6-dimethylallyladenine, which can be converted to the active trans-zeatin by a single hydroxylation reaction [PMID 17287810]. In addition, another hydroxylase in known to act on N6-(Δ2-isopentenyl)-adenosine 5'-monophosphate, N6-(Δ2-isopentenyl)-adenosine 5'-diphosphate and N6-(Δ2-isopentenyl)-adenosine 5'-triphosphate, converting them to trans-zeatin ribosides [PMID 15280363]. Following the removal of the phosphate groups from the di- and tri-phosphate forms, the product, trans-zeatin riboside monophosphate, is converted to the active form by the LOG-encoded phosphoribohydrolase [PMID 17287810]. Two possible sources exist for the prenyl group: the mevalonate pathway (MVA) and the methylerythritol phosphate pathway (MEP). In Arabidopsis thaliana, the plastidic MEP pathway is at the origin of the trans-zeatin species, whereas the cis-zeatin derivatives use the cytosolic MVA pathway [PMID 14726522].
